ABC transporters - Roseimaritima ulvae
KEGG pathway rul02010
Organism: Roseimaritima ulvae (Prokaryotes > Bacteria > Planctomycetota > Roseimaritima)
Projected from a reference pathway through KEGG orthologs, so not all of it need apply to this organism.
Class: Environmental Information Processing > Membrane transport

The ATP-binding cassette (ABC) transporters form one of the largest known protein families, and are widespread in bacteria, archaea, and eukaryotes. They couple ATP hydrolysis to active transport of a wide variety of substrates such as ions, sugars, lipids, sterols, peptides, proteins, and drugs. The structure of a prokaryotic ABC transporter usually consists of three components; typically two integral membrane proteins each having six transmembrane segments, two peripheral proteins that bind and hydrolyze ATP, and a periplasmic (or lipoprotein) substrate-binding protein. Many of the genes for the three components form operons as in fact observed in many bacterial and archaeal genomes. On the other hand, in a typical eukaryotic ABC transporter, the membrane spanning protein and the ATP-binding protein are fused, forming a multi-domain protein with the membrane-spanning domain (MSD) and the nucleotide-binding domain (NBD).

Interactions and regulation (reference wiring, genes placed by orthology)
Orthophosphate is linked to the complex of pstB3/pstB_1/pstB_2 + pstA_1/pstA_2/pstA_3 + pstC_1/pstC_2/pstC_3 + pstS1 group (pstS1, pstS_2, pstS_3, pstS_1) (relation type not given).
Nitrate/Nitrite/Cyanate is linked to the complex of cmpD + cmpC_1 + cmpB + cmpC_2 (relation type not given).
Lipopolysaccharide is linked to the complex of tagH_1/tagH_2/tagH_3 + tagG_1/kpsM/tagG_2 (relation type not given).
Sodium cation is linked to the complex of ybhF_3/ybhF_5 + UC8_31830 [natB]/UC8_47070 [natB] (relation type not given).
Fe3+ is linked to the complex of UC8_43680 [afuB] + UC8_18180 [afuA] (relation type not given).
Molybdate is linked to the complex of malK + cysW + UC8_11970 [modA] (relation type not given).
Lipoprotein is linked to the complex of lolD_2/UC8_37730 [lolD] + lolE (relation type not given).
Lipopolysaccharide is linked to the complex of lptB + UC8_42710 [lptG] + UC8_48050 [lptF] (relation type not given).
Maltose/Maltodextrin is linked to ugpC (relation type not given).
Galactose oligosaccharide/Cyclomaltodextrin/Maltodextrin is linked to ugpC (relation type not given).
Melibiose/Raffinose/Isomaltotriose is linked to ugpC (relation type not given).
Mannitol/D-Sorbitol is linked to ugpC (relation type not given).
Sucrose/Maltose/alpha,alpha-Trehalose is linked to ugpC (relation type not given).
Cellobiose is linked to ugpC (relation type not given).
alpha-1,5-L-Arabinobiose/alpha-1,5-L-Arabinotriose/alpha-1,5-L-Arabinotetraose is linked to ugpC (relation type not given).
Chitobiose is linked to ugpC (relation type not given).
Phospholipid is linked to the complex of UC8_45860 [mlaF] + mlaE + UC8_45850 [mlaD] (relation type not given).
D-Glucose/D-Mannose is linked to ugpC (relation type not given).
Zinc cation/Manganese/Fe2+ is linked to the complex of znuC + mntB_2 + mntB_1 + troA (relation type not given).
AI-2/D-Ribose/D-Xylose is linked to the complex of mglA_1/mglA_2/rbsA + rbsC_2/rbsC_3/rbsC_1 + rbsB_2/rbsB_1/UC8_40340 [rbsB] (relation type not given).
Cobalt ion is linked to nikMN (relation type not given).
Nickel is linked to nikMN (relation type not given).

Genes
cmpC_2 (UC8_50740): Bicarbonate transport ATP-binding protein CmpC [K15576]
cmpB (UC8_50730): Bicarbonate transport system permease protein CmpB [K15577]
cmpC_1 (UC8_50720): Bicarbonate transport ATP-binding protein CmpC [K15578; EC 7.3.2.4]
cmpD (UC8_50710): Bicarbonate transport ATP-binding protein CmpD [K15579]
UC8_11970: Putative binding protein precursor [K02020]
cysW (UC8_11980): Sulfate transport system permease protein CysW [K02018]
malK (UC8_11990): Maltose/maltodextrin import ATP-binding protein MalK [K02017; EC 7.3.2.5]
UC8_18180: putative binding protein component of ABC iron transporter precursor [K02012]
UC8_43680: Binding-protein-dependent transport system inner membrane component [K02011]
ugpC (UC8_58380): sn-glycerol-3-phosphate import ATP-binding protein UgpC [K10112; EC 7.5.2.-]
UC8_45850: mce related protein [K02067]
mlaE (UC8_45870): ABC transport permease subunit MlaE [K02066]
UC8_45860: putative ABC transporter ATP-binding protein [K02065]
rbsB_2 (UC8_21610): D-ribose-binding periplasmic protein precursor [K10439]
UC8_40340: D-ribose transporter subunit RbsB [K10439]
rbsB_1 (UC8_10530): D-ribose-binding periplasmic protein precursor [K10439]
rbsC_2 (UC8_21590): Ribose transport system permease protein RbsC [K10440]
rbsC_3 (UC8_46040): Ribose transport system permease protein RbsC [K10440]
rbsC_1 (UC8_10550): Ribose transport system permease protein RbsC [K10440]
mglA_1 (UC8_10540): Galactose/methyl galactoside import ATP-binding protein MglA [K10441; EC 7.5.2.7]
mglA_2 (UC8_21600): Galactose/methyl galactoside import ATP-binding protein MglA [K10441; EC 7.5.2.7]
rbsA (UC8_46030): Ribose import ATP-binding protein RbsA [K10441; EC 7.5.2.7]
pstS1 (UC8_16040): Phosphate-binding protein PstS 1 precursor [K02040]
pstS_2 (UC8_44990): Phosphate-binding protein PstS precursor [K02040]
pstS_3 (UC8_49480): Phosphate-binding protein PstS precursor [K02040]
pstS_1 (UC8_10730): Phosphate-binding protein PstS precursor [K02040]
pstC_1 (UC8_16030): Phosphate transport system permease protein PstC [K02037]
pstC_2 (UC8_44980): Phosphate transport system permease protein PstC [K02037]
pstC_3 (UC8_49490): Phosphate transport system permease protein PstC [K02037]
pstA_1 (UC8_16020): Phosphate transport system permease protein PstA [K02038]
pstA_2 (UC8_44970): Phosphate transport system permease protein PstA [K02038]
pstA_3 (UC8_49500): Phosphate transport system permease protein PstA [K02038]
pstB3 (UC8_16010): Phosphate import ATP-binding protein PstB 3 [K02036; EC 7.3.2.1]
pstB_1 (UC8_44960): Phosphate import ATP-binding protein PstB [K02036; EC 7.3.2.1]
pstB_2 (UC8_49510): Phosphate import ATP-binding protein PstB [K02036; EC 7.3.2.1]
troA (UC8_54050): Periplasmic zinc-binding protein TroA precursor [K11707]
mntB_1 (UC8_54070): Manganese transport system membrane protein MntB [K11708]
mntB_2 (UC8_54080): Manganese transport system membrane protein MntB [K11709]
znuC (UC8_54060): High-affinity zinc uptake system ATP-binding protein ZnuC [K11710; EC 7.2.2.5]
nikMN (UC8_15250): Fused nickel transport protein NikMN [K02007]
tagG_1 (UC8_06030): Teichoic acid translocation permease protein TagG [K09690]
kpsM (UC8_45160): Polysialic acid transport protein KpsM [K09690]
tagG_2 (UC8_50970): Teichoic acid translocation permease protein TagG [K09690]
tagH_1 (UC8_06040): Teichoic acids export ATP-binding protein TagH [K09691; EC 7.5.2.14]
tagH_2 (UC8_45220): Teichoic acids export ATP-binding protein TagH [K09691; EC 7.5.2.14]
tagH_3 (UC8_50960): Teichoic acids export ATP-binding protein TagH [K09691; EC 7.5.2.14]
UC8_31830: ABC-2 family transporter protein [K09696]
UC8_47070: ABC-2 family transporter protein [K09696]
ybhF_3 (UC8_31820): putative ABC transporter ATP-binding protein YbhF [K09697; EC 7.2.2.4]
ybhF_5 (UC8_47060): putative ABC transporter ATP-binding protein YbhF [K09697; EC 7.2.2.4]
lolE (UC8_37740): Lipoprotein-releasing system transmembrane protein LolE [K09808]
lolD_2 (UC8_17370): Lipoprotein-releasing system ATP-binding protein LolD [K09810; EC 7.6.2.-]
UC8_37730: P-loop containing nucleoside triphosphate hydrolase [K09810; EC 7.6.2.-]
UC8_48050: putative permease YjgP/YjgQ family protein [K07091]
UC8_42710: putative permease YjgP/YjgQ family protein [K11720]
lptB (UC8_26060): Lipopolysaccharide export system ATP-binding protein LptB [K06861; EC 7.5.2.5]
UC8_05230: putative ABC transporter ATP-binding protein [K11085; EC 7.5.2.6]
